Organism: Oryza sativa Japonica Group
Source: MapMan bin assignment (MapMan store resource 541)

Genes assigned to this bin (3):
- LOC4332724 (endoglucanase 9-like)
- LOC4336284 (endoglucanase 12-like)
- LOC4334029 (endoglucanase 10-like)

MapMan bin: Cell wall organisation > cellulose > cellulose synthase complex (CSC) > CSC components > class-A endo-1,4-beta-glucanase (KOR)
Identifier: 21.1.1.1.2
Parent bin: Cell wall organisation > cellulose > cellulose synthase complex (CSC) > CSC components
